Cell wall biosynthesis in Erysipelotrichaceae bacterium 6 1 45
Subsystem of AGORA2 Erysipelotrichaceae bacterium 6 1 45, a genome-scale metabolic model of Erysipelotrichaceae bacterium 6 1 45, version 2.01. It holds 38 reactions and 23 genes.

1. CDP-glycerol polyglycerophosphate glycerophosphotransferase (CDPGLYCGPT)
   N-Acetyl-beta-D-mannosaminyl-1,4-N-acetyl-D- glucosaminyldiphosphoundecaprenol + 45 CDPglycerol <=> 45 CMP + 45 H+ + Prenol-45n teichoic acid  (cytosol)

2. D-alanine-polyphosphoribitol ligase (ALAPGPL)
   45 D-alanine + 45 ATP + Prenol-45n teichoic acid => 45 AMP + 45 H2O + 45 Diphosphate + Prenol-45n teichoic acid-alanine substituted  (cytosol)

3. Teichoic acid D-alanine substituted export (TECAAE)
   Peptidoglycan polymer (n-1 subunits) + Prenol-45n teichoic acid-alanine substituted <=> glycerol teichoic acid (n=45), linked, D-ala substituted + Undecaprenyl phosphate  (cytosol)
   Genes: HMPREF0981_RS03720 and HMPREF0981_RS03715

4. UDP-N-acetylglucosamine:undecaprenylphosphate N-acetylglucosamine -1-phosphate transferase (ACGAMT), EC 2.7.8.33
   UDP-N-acetyl-alpha-D-glucosamine(2-) + Undecaprenyl phosphate => UMP + Undecaprenyl diphospho N-acetyl-glucosamine  (cytosol)
   Genes: HMPREF0981_RS02545

5. Minor teichoic acid synthesis (n=30) (TECA4S)
   H2O + 30 UDP-N-acetyl-D-galactosamine(2-) + 30 UDPglucose <=> minor teichoic acid (acetylgalactosamine glucose phosphate, n=30) + 30 UDP + 30 UMP  (cytosol)

6. phospho-N-acetylmuramoyl-pentapeptide-transferase (gamma-glutamate) (PAPPT2), EC 2.7.8.13
   UDP-N-acetylmuramoyl-L-alanyl-gamma-D-glutamyl-L-lysyl-D-alanyl-D-alanine + Undecaprenyl phosphate => Undecaprenyl-diphospho-N-acetylmuramoyl-L-alanyl-gamma-D-glutamyl-L-lysyl-D-alanyl-D-alanine + UMP  (cytosol)
   Genes: HMPREF0981_RS10765

7. UDP-N-acetylglucosamine-N-acetylmuramyl-(pentapeptide)pyrophosphoryl-undecaprenol N-acetylglucosamine transferase (UAGPT2), EC 2.4.1.227
   Undecaprenyl-diphospho-N-acetylmuramoyl-L-alanyl-gamma-D-glutamyl-L-lysyl-D-alanyl-D-alanine + UDP-N-acetyl-alpha-D-glucosamine(2-) => H+ + Undecaprenyl-diphospho-N-acetylmuramoyl-(N-acetylglucosamine)-L-alanyl-gamma-D-glutamyl-L-lysyl-D-alanyl-D-alanine + UDP  (cytosol)
   Genes: HMPREF0981_RS09915

8. glutamine synthetase (uaaGgla) (GLNSP2), EC 6.3.1.2
   ATP + Ammonium + Undecaprenyl-diphospho-N-acetylmuramoyl-(N-acetylglucosamine)-L-alanyl-gamma-D-glutamyl-L-lysyl-D-alanyl-D-alanine => ADP + H+ + phosphate + Undecaprenyl-diphospho-N-acetylmuramoyl-(N-acetylglucosamine)-L-alanyl-D-isoglutaminyl-L-lysyl-D-alanyl-D-alanine  (cytosol)
   Genes: HMPREF0981_RS08880 or HMPREF0981_RS07920

9. phospho-N-acetylmuramoyl-pentapeptide-transferase (meso-2,6-diaminopimelate) (PAPPT3), EC 2.7.8.13
   Undecaprenyl phosphate + UDP-N-acetylmuramoyl-L-alanyl-D-glutamyl-meso-2,6-diaminopimeloyl-D-alanyl-D-alanine => Undecaprenyl-diphospho-N-acetylmuramoyl-L-alanyl-D-glutamyl-meso-2,6-diaminopimeloyl-D-alanyl-D-alanine + UMP  (cytosol)
   Genes: HMPREF0981_RS10765

10. UDP-N-acetylglucosamine-N-acetylmuramyl-(pentapeptide)pyrophosphoryl-undecaprenol N-acetylglucosamine transferase (UAGPT3), EC 2.4.1.227
   UDP-N-acetyl-alpha-D-glucosamine(2-) + Undecaprenyl-diphospho-N-acetylmuramoyl-L-alanyl-D-glutamyl-meso-2,6-diaminopimeloyl-D-alanyl-D-alanine => H+ + Undecaprenyl-diphospho-N-acetylmuramoyl-(N-acetylglucosamine)-L-ala-D-glu-meso-2,6-diaminopimeloyl-D-ala-D-ala + UDP  (cytosol)
   Genes: HMPREF0981_RS09915

11. glutamine synthetase (uaagmda) (GLNSP3), EC 6.3.1.2
   ATP + Ammonium + Undecaprenyl-diphospho-N-acetylmuramoyl-(N-acetylglucosamine)-L-ala-D-glu-meso-2,6-diaminopimeloyl-D-ala-D-ala => ADP + H+ + phosphate + Undecaprenyl-diphospho-N-acetylmuramoyl-(N-acetylglucosamine)-L-alanyl-D-glutaminyl-meso-2,6-diaminopimeloyl-D-alanyl-D-alanine  (cytosol)
   Genes: HMPREF0981_RS07920 or HMPREF0981_RS08880

12. Peptidoglycan subunit synthesis (PEPGLY)
   Peptidoglycan polymer (n-1 subunits) + H+ + Undecaprenyl-diphospho-N-acetylmuramoyl-(N-acetylglucosamine)-L-ala-D-glu-meso-2,6-diaminopimeloyl-D-ala-D-ala => Peptidoglycan polymer (n subunits) + CO2 + Undecaprenyl diphosphate  (cytosol)
   Genes: HMPREF0981_RS06995 or HMPREF0981_RS14020 or HMPREF0981_RS08725 or HMPREF0981_RS08735

13. undecaprenyl-diphosphatase (UDCPDP), EC 3.6.1.27
   H2O + Undecaprenyl diphosphate => H+ + phosphate + Undecaprenyl phosphate  (cytosol)
   Genes: HMPREF0981_RS10755

14. Teichoic acid glucose substituted export (TECAGE)
   Peptidoglycan polymer (n-1 subunits) + Prenol-45n teichoic acid-glucose substituted <=> glycerol teichoic acid (n=45), linked, glucose substituted + Undecaprenyl phosphate  (cytosol)
   Genes: HMPREF0981_RS03720 and HMPREF0981_RS03715

15. Teichoic acid unsubstituted export (TECAUE)
   Peptidoglycan polymer (n-1 subunits) + Prenol-45n teichoic acid <=> glycerol teichoic acid (n=45), linked, unsubstituted + Undecaprenyl phosphate  (cytosol)
   Genes: HMPREF0981_RS03720 and HMPREF0981_RS03715

16. Polyglycerol-phosphate alpha-glucosyltransferase (PGPGT)
   Prenol-45n teichoic acid + 45 UDPglucose <=> 45 H+ + Prenol-45n teichoic acid-glucose substituted + 45 UDP  (cytosol)

17. glucosamine-1-phosphate N-acetyltransferase (G1PACT), EC 2.3.1.157
   Acetyl-CoA + D-Glucosamine 1-phosphate => N-Acetyl-D-glucosamine 1-phosphate + CoA + H+  (cytosol)
   Genes: HMPREF0981_RS13195 and HMPREF0981_RS13195

18. glutamine synthetase (uaaAgld) (GLNSP1), EC 6.3.1.2
   ATP + Ammonium + Undecaprenyl-diphospho-N-acetylmuramoyl-(N-acetylglucosamine)-L-alanyl-D-glutamyl-L-lysyl-D-alanyl-D-alanine => ADP + H+ + phosphate + Undecaprenyl-diphospho-N-acetylmuramoyl-(N-acetylglucosamine)-L-alanyl-D-glutaminyl-L-lysyl-D-alanyl-D-alanine  (cytosol)
   Genes: HMPREF0981_RS07920 or HMPREF0981_RS08880

19. Hexadecanoyl(palmitoyl)-glycerol-3-phosphate O-acyltransferase (HDG3PACT)
   Glycerol 3-phosphate + fa6coa,Iso-C16:0 CoA Isohexadecanoyl-CoA <=> 1-hexadecanoyl-sn-glycerol 3-phosphate + CoA  (cytosol)
   Genes: HMPREF0981_RS07450 and unknown gene

20. phosphoglucosamine mutase (PGAMT), EC 5.4.2.10
   D-Glucosamine 1-phosphate <=> D-Glucosamine 6-phosphate  (cytosol)
   Genes: HMPREF0981_RS05710

21. Stearoyl-glycerol-3-phosphate O-acyltransferase (SGAT)
   Glycerol 3-phosphate + Stearoyl-CoA (n-C18:0CoA) => 1-octadecanoyl-sn-glycerol 3-phosphate + CoA  (cytosol)
   Genes: unknown gene and HMPREF0981_RS07450

22. Tetradecanoyl-CoA(myristoyl)-glycerol-3-phosphate O-acyltransferase (TDG3PACT)
   Glycerol 3-phosphate + Tetradecanoyl-CoA (n-C14:0CoA) <=> 1-tetradecanoyl-sn-glycerol 3-phosphate + CoA  (cytosol)
   Genes: HMPREF0981_RS07450 and unknown gene

23. myristoyl-lipoteichoic acid synthesis (n=24), linked, N-acetylglucosamine substituted (TECA5S140), EC 2.7.8.-
   Myristoyllipoteichoic acid (n=24), linked, unsubstituted + 24 UDP-N-acetyl-alpha-D-glucosamine(2-) <=> 24 H+ + Myristoyllipoteichoic acid (n=24), linked, N-acetyl-D-glucosamine + 24 UDP  (cytosol)
   Genes: HMPREF0981_RS02545

24. palmitoyl-lipoteichoic acid synthesis (n=24), linked, N-acetylglucosamine substituted (TECA5S160), EC 2.7.8.-
   Palmitoyllipoteichoic acid (n=24), linked, unsubstituted + 24 UDP-N-acetyl-alpha-D-glucosamine(2-) <=> 24 H+ + Palmitoyllipoteichoic acid (n=24), linked, N-acetyl-D-glucosamine + 24 UDP  (cytosol)
   Genes: HMPREF0981_RS02545

25. stearoyl-lipoteichoic acid synthesis (n=24), linked, N-acetylglucosamine substituted (TECA5S180), EC 2.7.8.-
   Stearoyllipoteichoic acid (n=24), linked, unsubstituted + 24 UDP-N-acetyl-alpha-D-glucosamine(2-) <=> 24 H+ + Stearoyllipoteichoic acid (n=24), linked, N-acetyl-D-glucosamine + 24 UDP  (cytosol)
   Genes: HMPREF0981_RS02545

26. anteisopentadecanoyl-lipoteichoic acid synthesis (n=24), linked, N-acetylglucosamine substituted (TECA5SAI15), EC 2.7.8.-
   Anteisopentadecanoyllipoteichoic acid (n=24), linked, unsubstituted + 24 UDP-N-acetyl-alpha-D-glucosamine(2-) <=> Anteisopentadecanoyllipoteichoic acid (n=24), linked, N-acetyl-D-glucosamine + 24 H+ + 24 UDP  (cytosol)
   Genes: HMPREF0981_RS02545

27. anteisoheptadecanoyl-lipoteichoic acid synthesis (n=24), linked, N-acetylglucosamine substituted (TECA5SAI17), EC 2.7.8.-
   Anteisoheptadecanoyllipoteichoic acid (n=24), linked, unsubstituted + 24 UDP-N-acetyl-alpha-D-glucosamine(2-) <=> Anteisoheptadecanoyllipoteichoic acid (n=24), linked, N-acetyl-D-glucosamine + 24 H+ + 24 UDP  (cytosol)
   Genes: HMPREF0981_RS02545

28. isotetradecanoyl-lipoteichoic acid synthesis (n=24), linked, N-acetylglucosamine substituted (TECA5SI14), EC 2.7.8.-
   Isotetradecanoyllipoteichoic acid (n=24), linked, unsubstituted + 24 UDP-N-acetyl-alpha-D-glucosamine(2-) <=> 24 H+ + Isotetradecanoyllipoteichoic acid (n=24), linked, N-acetyl-D-glucosamine + 24 UDP  (cytosol)
   Genes: HMPREF0981_RS02545

29. isopentadecanoyl-lipoteichoic acid synthesis (n=24), linked, N-acetylglucosamine substituted (TECA5SI15), EC 2.7.8.-
   Isopentadecanoyllipoteichoic acid (n=24), linked, unsubstituted + 24 UDP-N-acetyl-alpha-D-glucosamine(2-) <=> 24 H+ + Isopentadecanoyllipoteichoic acid (n=24), linked, N-acetyl-D-glucosamine + 24 UDP  (cytosol)
   Genes: HMPREF0981_RS02545

30. isohexadecanoyl-lipoteichoic acid synthesis (n=24), linked, N-acetylglucosamine substituted (TECA5SI16), EC 2.7.8.-
   Isohexadecanoyllipoteichoic acid (n=24), linked, unsubstituted + 24 UDP-N-acetyl-alpha-D-glucosamine(2-) <=> 24 H+ + Isohexadecanoyllipoteichoic acid (n=24), linked, N-acetyl-D-glucosamine + 24 UDP  (cytosol)
   Genes: HMPREF0981_RS02545

31. isoheptadecanoyl-lipoteichoic acid synthesis (n=24), linked, N-acetylglucosamine substituted (TECA5SI17), EC 2.7.8.-
   Isoheptadecanoyllipoteichoic acid (n=24), linked, unsubstituted + 24 UDP-N-acetyl-alpha-D-glucosamine(2-) <=> 24 H+ + Isoheptadecanoyllipoteichoic acid (n=24), linked, N-acetyl-D-glucosamine + 24 UDP  (cytosol)
   Genes: HMPREF0981_RS02545

32. UDP-N-acetylenolpyruvoylglucosamine reductase (UAPGR), EC 1.1.1.158
   H+ + NADPH + UDP-N-acetyl-3-O-(1-carboxyvinyl)-D-glucosamine => NADP+ + UDP-N-acetylmuramate  (cytosol)
   Genes: HMPREF0981_RS09910 or HMPREF0981_RS09485

33. UDP-N-acetylmuramoyl-L-alanine synthetase (UAMAS), EC 6.3.2.8
   L-alanine + ATP + UDP-N-acetylmuramate => ADP + H+ + phosphate + UDP-N-acetylmuramoyl-L-alanine  (cytosol)
   Genes: HMPREF0981_RS08335

34. UDP-N-acetylmuramoyl-L-alanyl-D-glutamate synthetase (UAMAGS), EC 6.3.2.9
   ATP + D-Glutamate + UDP-N-acetylmuramoyl-L-alanine => ADP + H+ + phosphate + UDP-N-acetylmuramoyl-L-alanyl-D-glutamate  (cytosol)
   Genes: HMPREF0981_RS10760

35. UDP-N-acetylmuramoyl-L-alanyl-D-glutamyl-meso-2,6-diaminopimelate synthetase (UAAGDS), EC 6.3.2.13
   meso-2,6-Diaminoheptanedioate + ATP + UDP-N-acetylmuramoyl-L-alanyl-D-glutamate => ADP + H+ + phosphate + UDP-N-acetylmuramoyl-L-alanyl-D-gamma-glutamyl-meso-2,6-diaminopimelate  (cytosol)
   Genes: HMPREF0981_RS07575 or HMPREF0981_RS10770

36. UDP-N-acetylmuramoyl-L-alanyl-D-glutamyl-meso-2,6-diaminopimeloyl-D-alanyl-D-alanine synthetase (UGMDDS), EC 6.3.2.15
   D-Alanyl-D-alanine + ATP + UDP-N-acetylmuramoyl-L-alanyl-D-gamma-glutamyl-meso-2,6-diaminopimelate => ADP + H+ + phosphate + UDP-N-acetylmuramoyl-L-alanyl-D-glutamyl-meso-2,6-diaminopimeloyl-D-alanyl-D-alanine  (cytosol)

37. Undecaprenyl diphosphate synthase (UDCPDPS), EC 2.5.1.31
   Farnesyl diphosphate + 8 Isopentenyl diphosphate => 8 Diphosphate + Undecaprenyl diphosphate  (cytosol)
   Genes: HMPREF0981_RS08450

38. URFGTT, EC 2.1.1.-
   2-Octaprenyl-6-methoxy-1,4-benzoquinone + S-Adenosyl-L-methionine => 2-Octaprenyl-3-methyl-6-methoxy-1,4-benzoquinone + S-Adenosyl-L-homocysteine + H+  (cytosol)
   Genes: HMPREF0981_RS04180

Genes: HMPREF0981_RS02545, HMPREF0981_RS13195, HMPREF0981_RS07920, HMPREF0981_RS08880, HMPREF0981_RS07450, HMPREF0981_RS10765, HMPREF0981_RS06995, HMPREF0981_RS14020, HMPREF0981_RS08725, HMPREF0981_RS08735, HMPREF0981_RS05710, HMPREF0981_RS03720, HMPREF0981_RS03715, HMPREF0981_RS07575, HMPREF0981_RS10770, HMPREF0981_RS09915, HMPREF0981_RS10760, HMPREF0981_RS08335, HMPREF0981_RS09910, HMPREF0981_RS09485, HMPREF0981_RS10755, HMPREF0981_RS08450, HMPREF0981_RS04180